EMBL GEMs Salimicrobium halophilum DSM 4771: Oxidative Phosphorylation
Organism: Salimicrobium halophilum DSM 4771
12 reactions and 18 genes.
The model file names no subsystems; reactions are grouped by the subsystem or pathway that their identifiers have in BiGG, VMH, KEGG or MetaCyc, so a group may be only a fragment of its pathway.

- Ubiquinone-8 [cytosol] + D-Glucose [periplasm] + H2O [periplasm] → Ubiquinol-8 [cytosol] + D-Gluconate [periplasm] + H+ [periplasm]. Glucose dehydrogenase (ubiquinone-8 as acceptor) (periplasm), encoded by WP_093192810.1.
- L-Lactate + Ubiquinone-8 → Pyruvate + Ubiquinol-8 in the cytosol. L-Lactate dehydrogenase (ubiquinone) (EC 1.1.2.3), encoded by WP_093192818.1 and WP_093192820.1 and WP_093192822.1.
- L-Lactate + Menaquinone 8 → Menaquinol 8 + Pyruvate in the cytosol. L-Lactate dehydrogenase (menaquinone) (EC 1.1.2.3), encoded by WP_093192818.1 and WP_093192820.1 and WP_093192822.1.
- H+ + Menaquinone 8 + NADH → Menaquinol 8 + NAD+ in the cytosol. NADH dehydrogenase (menaquinone-8 & 0 protons), encoded by WP_093192910.1 or WP_093193582.1.
- H+ + NADH + Ubiquinone-8 → NAD+ + Ubiquinol-8 in the cytosol. NADH dehydrogenase (ubiquinone-8 ), encoded by WP_093192910.1.
- H+ + NADPH + Ubiquinone-8 → NADP+ + Ubiquinol-8 in the cytosol. NADPH Quinone Reductase (Ubiquinone-8), encoded by WP_093193830.1.
- H+ + Menaquinone 8 + NADPH → Menaquinol 8 + NADP+ in the cytosol. NADPH Quinone Reductase (Menaquinone-8), encoded by WP_093193582.1.
- NAD+ + NADPH → NADH + NADP+ in the cytosol. NAD transhydrogenase (EC 1.6.1.3), encoded by WP_093194472.1.
- H+ + NADPH + Ubiquinone → NADP+ + Ubiquinol in the cytosol. QRr, encoded by WP_093194158.1.
- H+ + NADPH + Oxidized thioredoxin → NADP+ + Reduced thioredoxin in the cytosol. Thioredoxin reductase (NADPH) (EC 1.8.1.9), encoded by WP_093192006.1 or WP_093194225.1 or WP_093194284.1 or WP_093194307.1 or WP_093194514.1 or WP_093194851.1 or WP_093194893.1 or (WP_093193629.1 and WP_093194851.1) or (WP_093194364.1 and WP_093194851.1).
- 2-Demethylmenaquinone 8 + H+ + NADH → 2-Demethylmenaquinol 8 + NAD+ in the cytosol. NADH dehydrogenase (demethylmenaquinone-8 & 0 protons), encoded by WP_093192910.1.
- 2-Demethylmenaquinol 8 [cytosol] + H+ [extracellular space] + Trimethylamine N-oxide [extracellular space] → 2-Demethylmenaquinone 8 [cytosol] + H2O [extracellular space] + Trimethylamine [extracellular space]. Trimethylamine N-oxide reductase (demethylmenaquinol 8), no gene assigned.